Organism: Auxenochlorella protothecoides. Proteins placed by automatic annotation (unreviewed entries).

Member: molybdopterin-synthase adenylyltransferase (EC 2.7.7.80); molybdopterin synthase sulfurtransferase (EC 2.8.1.11). Genes: MOCS3 (F751_6700, A0A087SQM1)
  [molybdopterin-synthase sulfur-carrier protein]-C-terminal Gly-Gly + ATP + H(+) = [molybdopterin-synthase sulfur-carrier protein]-C-terminal Gly-Gly-AMP + diphosphate [RHEA:43616]
  [molybdopterin-synthase sulfur-carrier protein]-C-terminal Gly-Gly-AMP + S-sulfanyl-L-cysteinyl-[cysteine desulfurase] + AH2 = [molybdopterin-synthase sulfur-carrier protein]-C-terminal-Gly-aminoethanethioate + L-cysteinyl-[cysteine desulfurase] + A + AMP + 2 H(+) [RHEA:48612]
Member: GTP 3',8-cyclase (EC 4.1.99.22). Genes: F751_2930 (A0A087SAI5)
  GTP + AH2 + S-adenosyl-L-methionine = (8S)-3',8-cyclo-7,8-dihydroguanosine 5'-triphosphate + 5'-deoxyadenosine + L-methionine + A + H(+) [RHEA:49576]
Member: cyclic pyranopterin monophosphate synthase (EC 4.6.1.17). Genes: F751_2225 (A0A087SLN4)
  (8S)-3',8-cyclo-7,8-dihydroguanosine 5'-triphosphate = cyclic pyranopterin phosphate + diphosphate [RHEA:49580]
Other members. Genes: F751_4822 (A0A087SKS5), F751_2251 (A0A087SMP1)

Pathway: molybdopterin biosynthesis (cofactor biosynthesis) in Auxenochlorella protothecoides.
